N-acetylneuraminate degradation in Prevotella heparinolytica

Class: Amino-sugar metabolism. Proteins placed by automatic annotation (unreviewed entries).

Sub-pathway: D-fructose 6-phosphate from N-acetylneuraminate
Step 5 of 5: glucosamine-6-phosphate deaminase (EC 3.5.99.6). Genes: nagB (EII33_06950, A0A3P2A9I7)
  alpha-D-glucosamine 6-phosphate + H2O = beta-D-fructose 6-phosphate + NH4(+) [RHEA:12172]
